EMBL GEMs Acidimicrobium ferrooxidans DSM 10331: genome-scale metabolic model of Acidimicrobium ferrooxidans DSM 10331
Built automatically with CarveMe from the RefSeq genome (Machado et al. 2018, PMID 30192979).

The model has 1130 reactions, 855 metabolites and 494 genes. Metabolites by compartment: cytosol 683, extracellular space 89, periplasm 83.
The model file names no subsystems; reactions are grouped by the subsystem or pathway that their identifiers have in BiGG, VMH, KEGG or MetaCyc, so a group may be only a fragment of its pathway.

Subsystems (reactions, genes):
- Cell Envelope Biosynthesis: 109, 37
- Cofactor and Prosthetic Group Biosynthesis: 98, 76
- Exchange and demand reactions: 91, 0
- Glycerophospholipid metabolism: 76, 13
- Nucleotide Salvage Pathway: 63, 41
- Transport, Inner Membrane: 53, 12
- Membrane Lipid Metabolism: 52, 19
- Alternate Carbon Metabolism: 50, 40
- Transport: 45, 16
- Transport, extracellular: 26, 8
- Arginine and proline metabolism: 24, 19
- Reactions with no subsystem: 24, 8
- Purine and Pyrimidine Biosynthesis: 23, 19
- Tyrosine, Tryptophan, and Phenylalanine Metabolism: 21, 23
- Valine, leucine, and isoleucine metabolism: 18, 14
- Transport, Outer Membrane Porin: 18, 1
- Histidine metabolism: 17, 14
- Glycolysis / Gluconeogenesis: 16, 20
- Oxidative Phosphorylation: 14, 14
- Folate Metabolism: 14, 8
- Threonine and Lysine Metabolism: 13, 16
- Inorganic Ion Transport and Metabolism: 11, 7
- Citric Acid Cycle: 10, 15
- Methionine Metabolism: 10, 6
- Pentose phosphate pathway: 10, 8
- Aromatic Compound degradation: 9, 1
- Cysteine Metabolism: 8, 8
- Glycine and Serine Metabolism: 8, 8
- Murein Biosynthesis: 8, 3
- Pyruvate metabolism: 6, 5
- Murein Recycling: 6, 2
- Alanine and Aspartate Metabolism: 6, 6
- Lysine metabolism: 6, 4
- Amino acids and related molecules: 6, 4
- Anaplerotic Reactions: 6, 6
- 4 hydroxyphenylacetate catabolism: 5, 2
- Transport, Outer Membrane: 5, 0
- Lipids: 5, 3
- Fatty Acid Metabolism: 5, 1
- Vitamins and Cofactor Biosynthesis: 5, 3
- PHAs Metabolism: 4, 1
- Purine metabolism: 4, 1
- Amino Acid Metabolism: 4, 6
- Redox Metabolism: 4, 3
- Polyprenyl Metabolism: 4, 1
- Aromatic Compounds Degradation, B Ketoadipate pathway: 4, 2
- Valine, leucine and isoleucine degradation: 4, 3
- Glutamate metabolism: 4, 6
- Tyrosine metabolism: 3, 1
- Fatty Acid Degradation: 3, 4
- Propanoate metabolism: 3, 7
- Methylglyoxal Metabolism: 3, 5
- Sulfur metabolism: 3, 2
- Folate biosynthesis: 3, 2
- Fatty acid activation: 3, 2
- Glycine, serine, alanine, and threonine metabolism: 3, 3
- Central Metabolism: 3, 5
- Nucleotide Metabolism: 2, 2
- Thiamine metabolism: 2, 1
- Glycerolipid metabolism: 2, 3
- Other Amino Acid Metabolism: 2, 2
- Pyrimidine metabolism: 2, 2
- Riboflavin metabolism: 2, 2
- Carbohydrates and related molecules: 2, 1
- Glyoxylate Metabolism: 2, 1
- Glyoxylate and dicarboxylate metabolism: 2, 5
- Calvin cycle/Pentose phosphate pathway: 2, 1
- Putative Transporters: 2, 1
- Fructose and mannose metabolism: 2, 3
- Energy Metabolism: 2, 1
- Biomass and maintenance functions: 2, 2
- TCA cycle: 2, 4
- Gluconeogenesis: 2, 2
- Respiration: 2, 2
- Ubiquinone and other terpenoid-quinone biosynthesis: 1, 1
- Benzoate degradation: 1, 2
- Aminosugars metabolism: 1, 1
- Nucleotides: 1, 1
- Transport of unknown mechanism: 1, 0
- Coenzymes and prosthetic groups: 1, 1
- IMP Biosynthesis: 1, 3
- Ubiquinone Biosynthesis: 1, 1
- beta-Alanine metabolism: 1, 0
- Alternate Carbon and Nitrogen source, Amines and Polyamines Metabolism: 1, 0
- Fatty acid synthesis: 1, 0
- Galactose metabolism: 1, 1
- Glycine, serine and threonine metabolism: 1, 2
- One carbon pool by folate: 1, 1
- Nitrogen metabolism: 1, 1
- Glutathione metabolism: 1, 1
- Butanoate metabolism: 1, 0
- Terpenoid backbone biosynthesis: 1, 1
- Citrate cycle (TCA cycle): 1, 1
- Starch and sucrose metabolism: 1, 1
- Inositol phosphate metabolism: 1, 1
- 1 2 Propanediol Catabolism: 1, 1
- Inositol Metabolism: 1, 1
- Nicotinate and nicotinamide metabolism: 1, 1
- Other: 1, 0
- NAD Metabolism: 1, 0
- CoA Biosynthesis: 1, 1
- Nucleotides and nucleic acids: 1, 1
- Carbon fixation: 1, 2
- Secondary transporters: 1, 0
- Cofactor Metabolism: 1, 1
- Oxidoreduction of electron transfer metabolites: 1, 1
- Phosphate and sulfur: 1, 0
- Lipopolysaccharide biosynthesis: 1, 1
- Cofactor and Prosthetic Group Metabolism: 1, 5
- Nucleotide interconversion: 1, 0
- Tryptophan metabolism: 1, 2

Biomass reaction Biomass reaction: 0.000215957 10-Formyltetrahydrofolate + 0.497466 L-Alanine + 0.000215957 S-Adenosyl-L-methionine + 0.286451 L-Arginine + 0.233442 L-Asparagine + 0.233442 L-Aspartate + 52.4155 ATP + 0.00504062 Calcium + 0.00504062 Chloride + 0.000557809 Coenzyme A + 9.68419e-05 Co2+ + 0.129292 CTP + 0.000686609 Cu2+ + 0.0886878 L-Cysteine + 0.0253397 DATP + 0.0261638 DCTP + 0.0261638 DGTP + 0.0253397 DTTP + 0.000215957 Flavin adenine dinucleotide oxidized + 0.00650293 Fe2+ + 0.00756142 Fe3+ + 0.254849 L-Glutamine + 0.254849 L-Glutamate + 0.59329 Glycine + 0.208303 GTP + 47.0666 H2O + 0.0917461 L-Histidine + 0.281354 L-Isoleucine + 0.189029 Potassium + 0.436303 L-Leucine + 0.332324 L-Lysine + 0.148832 L-Methionine + 0.00840103 Magnesium + 0.000215957 5,10-Methylenetetrahydrofolate + 0.000669178 Mn2+ + 9.68419e-05 Menaquinol 8 + 0.00177318 Nicotinamide adenine dinucleotide + 0.000432883 Nicotinamide adenine dinucleotide phosphate + 0.179414 L-Phenylalanine + 0.214074 L-Proline + 0.000215957 Pyridoxal 5'-phosphate + 0.000215957 Riboflavin + 0.208977 L-Serine + 0.004201 Sulfate + 0.000215957 5,6,7,8-Tetrahydrofolate + 0.000215957 Thiamine diphosphate + 0.245675 L-Threonine + 0.0550478 L-Tryptophan + 0.133541 L-Tyrosine + 0.0968419 Undecaprenyl-diphospho-N-acetylmuramoyl-(N-acetylglucosamine)-L-ala-D-glu-meso-2,6-diaminopimeloyl-D-ala-D-ala + 0.139553 UTP + 0.409798 L-Valine + 0.000330231 Zinc => 52.2462 ADP + 52.2462 H+ + 52.242 Phosphate + 0.749462 Diphosphate